Pathway: Lysine degradation - Streptomyces okerensis
KEGG pathway soke00310
Organism: Streptomyces okerensis (Prokaryotes > Bacteria > Actinomycetota > Streptomyces)
The steps and any description are KEGG's general ones. This genome's genes are matched to them by orthology.
Only part of this genome's gene assignments is listed here.
Class: Metabolism > Amino acid metabolism

[Reactions]
  5-Aminopentanoate <=> 5-Oxopentanoate. 5-Aminopentanoate + 2-Oxoglutarate <=> 5-Oxopentanoate + L-Glutamate (R02274, EC 2.6.1.48). Catalysed by 4-aminobutyrate aminotransferase / (S)-3-amino-2-methylpropionate transaminase / 5-aminovalerate transaminase: gabT (ACE1N8_26150).
  (S)-2-Hydroxyglutarate => 2-Oxoglutarate. (S)-2-Hydroxyglutarate + Quinone <=> 2-Oxoglutarate + Hydroquinone (R12217, EC 1.1.5.13). Catalysed by (S)-2-hydroxyglutarate dehydrogenase: lhgO (ACE1N8_16570).
  Glutaryl-CoA => Crotonoyl-CoA. Glutaryl-CoA + Electron-transferring flavoprotein <=> Crotonoyl-CoA + Reduced electron-transferring flavoprotein + CO2 (R02488, EC 1.3.8.6). Catalysed by glutaryl-CoA dehydrogenase: ACE1N8_07230.
  Acetoacetyl-CoA => Acetyl-CoA. 2 Acetyl-CoA <=> CoA + Acetoacetyl-CoA (R00238, EC 2.3.1.9). Catalysed by acetyl-CoA C-acetyltransferase: ACE1N8_20125.
  Enzyme N6-(dihydrolipoyl)lysine => Enzyme N6-(lipoyl)lysine. Enzyme N6-(dihydrolipoyl)lysine + NAD+ <=> Enzyme N6-(lipoyl)lysine + NADH + H+ (R07618, EC 1.8.1.4). Catalysed by dihydrolipoyl dehydrogenase: lpdA (ACE1N8_09585).
  4-Trimethylammoniobutanal => 4-Trimethylammoniobutanoate. 4-Trimethylammoniobutanal + NAD+ + H2O <=> 4-Trimethylammoniobutanoate + NADH + H+ (R03283, EC 1.2.1.3). Catalysed by aldehyde dehydrogenase (NAD+): ACE1N8_07030, ACE1N8_19260.
